L-arginine biosynthesis II (acetyl cycle)

Organism: Linum usitatissimum
Source: FlaxCyc enzyme list, placed on PMN pathways by enzyme name (computationally predicted pathway/genome database)

Identifier: ARGSYNBSUB-PWY
Pathway class: L-arginine Biosynthesis
Linked pathways: L-glutamate -> L-glutamate Biosynthesis
Evidence in the reference record: computational

Summary (from the reference record of this pathway):
In bacteria, fungi and plants, arginine is synthesized from ornithine. Ornithine can be formed either from the liner pathway (arginine biosynthesis I (via L-ornithine)), or from the cyclic pathway (depicted here). In the linear pathway, acetylornithine deacetylase (NAOD) is required for releasing ornithine from acetylornithine. NAOD activity has not been reported in plants. In the cyclic pathway, acetylornithine:N-acetylglutamate actyltransferase is required for releasing ornithine from acetylornithine. Arabidopsis homologs have been identified for catalyzing each of the steps in arginine biosynthesis. Yet, none has been demonstrated with enzyme activity experimentally.

Reaction steps:
1. acetyl-CoA + L-glutamate => N-acetyl-L-glutamate + coenzyme A + H+ (EC 2.3.1.1; N-ACETYLTRANSFER-RXN)
   enzyme: N-acetylglutamate synthase, encoded by LUS10011548.G, LUS10019262.G, LUS10003981.G, LUS10012093.G, LUS10025191.G, LUS10023756.G, LUS10023757.G
2. N-acetyl-L-glutamate + ATP => N-acetylglutamyl-phosphate + ADP (EC 2.7.2.8; ACETYLGLUTKIN-RXN)
   enzyme: acetylglutamate kinase, encoded by LUS10030889.G, LUS10030601.G
   follows step 5
3. H+ + N-acetylglutamyl-phosphate + NADPH => N-acetyl-L-glutamate 5-semialdehyde + NADP+ + phosphate (EC 1.2.1.38; N-ACETYLGLUTPREDUCT-RXN)
   enzyme: N-acetylglutamylphosphate reductase, encoded by LUS10003050.G, LUS10034096.G
4. L-glutamate + N-acetyl-L-glutamate 5-semialdehyde <=> N-acetyl-L-ornithine + 2-oxoglutarate (EC 2.6.1.11; ACETYLORNTRANSAM-RXN)
   enzyme: N-acetylornithine aminotransferase, encoded by LUS10031775.G, LUS10008025.G, LUS10031196.G
5. L-glutamate + N-acetyl-L-ornithine => N-acetyl-L-glutamate + L-ornithine (EC 2.3.1.35; GLUTAMATE-N-ACETYLTRANSFERASE-RXN)
   enzyme: acetylornithine acetyltransferase, encoded by LUS10003981.G, LUS10023756.G, LUS10023757.G
6. 2 ATP + L-glutamine + hydrogen carbonate + H2O => L-glutamate + carbamoyl phosphate + 2 ADP + phosphate + 2 H+ (EC 6.3.5.5; CARBPSYN-RXN)
   enzyme: carbamoyl phosphate synthetase, encoded by LUS10021430.G, LUS10018639.G, LUS10016137.G, LUS10039874.G
7. L-ornithine + carbamoyl phosphate <=> H+ + L-citrulline + phosphate (EC 2.1.3.3; ORNCARBAMTRANSFER-RXN)
   enzyme: ornithine carbamoyltransferase, encoded by LUS10033203.G, LUS10010641.G, LUS10000002.G
   follows step 5
8. L-aspartate + L-citrulline + ATP => H+ + L-arginino-succinate + diphosphate + AMP (EC 6.3.4.5; ARGSUCCINSYN-RXN)
   enzyme: argininosuccinate synthase, encoded by LUS10033978.G, LUS10030725.G, LUS10012800.G, LUS10013207.G
9. L-arginino-succinate => L-arginine + fumarate (EC 4.3.2.1; ARGSUCCINLYA-RXN)
   enzyme: argininosuccinate lyase, encoded by LUS10002606.G, LUS10032846.G

Genes (27): LUS10011548.G, LUS10019262.G, LUS10003981.G, LUS10012093.G, LUS10025191.G, LUS10023756.G, LUS10023757.G, LUS10030889.G, LUS10030601.G, LUS10003050.G, LUS10034096.G, LUS10031775.G, LUS10008025.G, LUS10031196.G, LUS10021430.G, LUS10018639.G, LUS10016137.G, LUS10039874.G, LUS10033203.G, LUS10010641.G, LUS10000002.G, LUS10033978.G, LUS10030725.G, LUS10012800.G, LUS10013207.G, LUS10002606.G, LUS10032846.G
